Organism: Zea mays
Source: MapMan bin assignment (MapMan store resource 537)

Somatic DNA topoisomerase VI complex (2):
LOC103632502, LOC100273699

MapMan bin: Cell division > endoreduplication
Identifier: 13.9
Parent bin: Cell division
Child terms with annotated genes: Cell division > endoreduplication > somatic DNA topoisomerase VI complex (2)
